Urea cycle in Lachnospiraceae nov ERR2221263
Subsystem of AGORA2 Lachnospiraceae nov ERR2221263, a genome-scale metabolic model of Lachnospiraceae nov ERR2221263, version 2.01. It holds 5 reactions and 4 genes.
Reactions are grouped by the subsystem they have in other AGORA2 strains.

- Acetyl-CoA + L-glutamate → N-acetyl-L-glutamate(2-) + Coenzyme A + proton in the cytoplasm. N-acetylglutamate synthase (EC 2.3.1.1), encoded by ERR2221263.contigs.RAST.CDS.1950.
- 2-acetamido-5-oxopentanoate + Nicotinamide adenine dinucleotide phosphate + hydrogenphosphate ⇌ N-acetyl-L-gamma-glutamyl phosphate(3-) + proton + Nicotinamide adenine dinucleotide phosphate - reduced in the cytoplasm. N-acetyl-g-glutamyl-phosphate reductase (EC 1.2.1.38), encoded by ERR2221263.contigs.RAST.CDS.1949.
- L-arginine + Water → Ornithine + Urea in the cytoplasm. Arginase (EC 3.5.3.1), encoded by ERR2221263.contigs.RAST.CDS.89.
- Carbamoyl phosphate + Ornithine ⇌ L-citrulline + proton + hydrogenphosphate in the cytoplasm. ornithine carbamoyltransferase (EC 2.1.3.3), encoded by ERR2221263.contigs.RAST.CDS.1215.
- L-Glutamate 5-semialdehyde → 1-Pyrroline-5-carboxylate + Water + proton in the cytoplasm. L-Glutamate 5-Semialdehyde Dehydratase (Spontaneous), no gene assigned.

Genes: ERR2221263.contigs.RAST.CDS.1950, ERR2221263.contigs.RAST.CDS.1949, ERR2221263.contigs.RAST.CDS.89, ERR2221263.contigs.RAST.CDS.1215